Coenzyme metabolism > chlorophyll metabolism > chlorophyll catabolism > PAO-phyllobilin pathway > magnesium dechelatase (SGR)
Zea mays, MapMan bin assignment (PLAZA 5.0)

Identifier: 7.13.2.5.1
Parent bin: Coenzyme metabolism > chlorophyll metabolism > chlorophyll catabolism > PAO-phyllobilin pathway

Genes assigned to this bin (3):
- LOC606426 (senescence-inducible chloroplast stay-green protein 2)
- LOC606425 (senescence-inducible chloroplast stay-green protein 1)
- LOC100192013 (Protein STAY-GREEN LIKE chloroplastic)
